A KEGG organism pathway
Organism: Streptomyces gilvosporeus (Prokaryotes > Bacteria > Actinomycetota > Streptomyces)
Derived from the reference map by orthology, which does not show that the pathway is active here.

## Reactions
  Adipate semialdehyde => Adipate. Adipate semialdehyde + NADP+ + H2O <=> Adipate + NADPH + H+ (R05099, EC 1.2.1.4). Catalysed by NADP-dependent aldehyde dehydrogenase: B1H19_11460.
  5-Carboxy-2-pentenoyl-CoA => (3S)-3-Hydroxyadipyl-CoA. 5-Carboxy-2-pentenoyl-CoA + H2O <=> (3S)-3-Hydroxyadipyl-CoA (R06942, EC 4.2.1.17). Catalysed by enoyl-CoA hydratase: B1H19_27875; 3-hydroxyacyl-CoA dehydrogenase / enoyl-CoA hydratase / 3-hydroxybutyryl-CoA epimerase: B1H19_34205.
  (3S)-3-Hydroxyadipyl-CoA => 3-Oxoadipyl-CoA. (3S)-3-Hydroxyadipyl-CoA + NAD+ <=> 3-Oxoadipyl-CoA + NADH + H+ (R06941, EC 1.1.1.35). Catalysed by 3-hydroxyacyl-CoA dehydrogenase / enoyl-CoA hydratase / 3-hydroxybutyryl-CoA epimerase: B1H19_34205.

This pathway is Caprolactam degradation - Streptomyces gilvosporeus.
KEGG pathway sgv00930
Class: Metabolism > Xenobiotics biodegradation and metabolism
